Organism: Chitinilyticum piscinae. Proteins placed by automatic annotation (unreviewed entries).

Sub-pathway: (R)-pantoate from 3-methyl-2-oxobutanoate
Step 1 of 2: 3-methyl-2-oxobutanoate hydroxymethyltransferase (EC 2.1.2.11). Genes: panB (INR99_14060, A0A8J7FTU7)
  (6R)-5,10-methylene-5,6,7,8-tetrahydrofolate + 3-methyl-2-oxobutanoate + H2O = 2-dehydropantoate + (6S)-5,6,7,8-tetrahydrofolate [RHEA:11824]

Sub-pathway: beta-alanine from L-aspartate
Step 1 of 1: aspartate 1-decarboxylase (EC 4.1.1.11). Genes: panD (INR99_13350, A0A8J7K2C3)
  L-aspartate + H(+) = beta-alanine + CO2 [RHEA:19497]

Sub-pathway: (R)-pantothenate from (R)-pantoate and beta-alanine
Step 1 of 1: pantoate--beta-alanine ligase (AMP-forming) (EC 6.3.2.1). Genes: panC (INR99_14050, A0A8J7KBQ0)
  (R)-pantoate + beta-alanine + ATP = (R)-pantothenate + AMP + diphosphate + H(+) [RHEA:10912]

Pathway: (R)-pantothenate biosynthesis (cofactor biosynthesis) in Chitinilyticum piscinae.
